A KEGG organism pathway
Organism: Symbiobacterium thermophilum (Prokaryotes > Bacteria > Clostridia > Symbiobacterium)
Genes are placed on KEGG's reference pathway by orthology. The organism may not use every step.

Reactions
- trans-3-Chloro-2-propene-1-ol => trans-3-Chloroallyl aldehyde. trans-3-Chloro-2-propene-1-ol + NAD+ <=> trans-3-Chloroallyl aldehyde + NADH + H+ (R05233, EC 1.1.1.1). Catalysed by alcohol dehydrogenase: STH2049.
- cis-3-Chloro-2-propene-1-ol => cis-3-Chloroallyl aldehyde. cis-3-Chloro-2-propene-1-ol + NAD+ <=> cis-3-Chloroallyl aldehyde + NADH + H+ (R05234, EC 1.1.1.1). Catalysed by alcohol dehydrogenase: STH2049.

This pathway is Chloroalkane and chloroalkene degradation - Symbiobacterium thermophilum.
KEGG pathway sth00625
Class: Metabolism > Xenobiotics biodegradation and metabolism
